Organism: Hyphomicrobium nitrativorans NL23. Proteins placed by automatic annotation (unreviewed entries).

Sub-pathway: chorismate from D-erythrose 4-phosphate and phosphoenolpyruvate
Step 3 of 7: 3-dehydroquinate dehydratase (EC 4.2.1.10). Genes: aroQ (W911_05235, V5SCY8)
  3-dehydroquinate = 3-dehydroshikimate + H2O [RHEA:21096]
Step 4 of 7: shikimate dehydrogenase (NADP(+)) (EC 1.1.1.25). Genes: aroE (W911_01860, V5SAG2)
  shikimate + NADP(+) = 3-dehydroshikimate + NADPH + H(+) [RHEA:17737]
Step 6 of 7: 3-phosphoshikimate 1-carboxyvinyltransferase (EC 2.5.1.19). Genes: aroA (W911_17250, V5SIG5)
  3-phosphoshikimate + phosphoenolpyruvate = 5-O-(1-carboxyvinyl)-3-phosphoshikimate + phosphate [RHEA:21256]
Step 7 of 7: chorismate synthase (EC 4.2.3.5). Genes: aroC (W911_08215, V5SCX9)
  5-O-(1-carboxyvinyl)-3-phosphoshikimate = chorismate + phosphate [RHEA:21020]

Pathway: chorismate biosynthesis (metabolic intermediate biosynthesis) in Hyphomicrobium nitrativorans NL23.
